Heme biosynthesis in Candidatus Nitrosoglobus terrae TAO100

Genome GCF_002356115.1 (Gammaproteobacteria); 12 of 14 orthologous groups present.

- GlnS, Glutamyl-tRNA synthetase (COG0008; EC 6.1.1.17): TAO_RS04310 (WP_096526782.1, 470 aa), TAO_RS09010 (WP_096527819.1, 467 aa)
  tRNA(Glu) + L-glutamate + ATP = L-glutamyl-tRNA(Glu) + AMP + diphosphate
- HemA, Glutamyl-tRNA reductase (COG0373; EC 1.2.1.70): TAO_RS09320 (WP_096527647.1, 420 aa)
  (S)-4-amino-5-oxopentanoate + tRNA(Glu) + NADP(+) = L-glutamyl-tRNA(Glu) + NADPH + H(+)
- HemL, Glutamate-1-semialdehyde aminotransferase (COG0001; EC 5.4.3.8): TAO_RS01455 (WP_096526286.1, 426 aa)
  (S)-4-amino-5-oxopentanoate = 5-aminolevulinate
- HemB, Delta-aminolevulinic acid dehydratase (porphobilinogen synthase) (COG0113; EC 4.2.1.24): TAO_RS02020 (WP_269459377.1, 338 aa)
  2 5-aminolevulinate = porphobilinogen + 2 H2O + H(+)
- HemC, Porphobilinogen deaminase (COG0181; EC 2.5.1.61): TAO_RS09360 (WP_096527655.1, 310 aa)
  4 porphobilinogen + H2O = hydroxymethylbilane + 4 NH4(+)
- HemD, Uroporphyrinogen-III synthase (COG1587; EC 4.2.1.75): TAO_RS09355 (WP_096527654.1, 265 aa)
  hydroxymethylbilane = uroporphyrinogen III + H2O
- HemE, Uroporphyrinogen-III decarboxylase (COG0407; EC 4.1.1.37): TAO_RS08455 (WP_096527490.1, 355 aa)
  uroporphyrinogen III + 4 H(+) = coproporphyrinogen III + 4 CO2
- HemF, Coproporphyrinogen III oxidase, oxygen-dependent (COG0408; EC 1.3.3.3): TAO_RS01895 (WP_096526365.1, 313 aa)
  coproporphyrinogen III + O2 + 2 H(+) = protoporphyrinogen IX + 2 CO2 + 2 H2O
- HemN, Coproporphyrinogen III oxidase, SAM-dependent (COG0635; EC 1.3.98.3): TAO_RS07640 (WP_096527345.1, 385 aa)
  coproporphyrinogen III + 2 S-adenosyl-L-methionine = protoporphyrinogen IX + 2 5'-deoxyadenosine + 2 L-methionine + 2 CO2
- HemJ, Protoporphyrinogen oxidase HemJ (COG1981; EC 1.3.99.-): TAO_RS01750 (WP_096526338.1, 139 aa)
- HemH, Protoheme ferro-lyase (ferrochelatase) (COG0276; EC 4.99.1.1): TAO_RS02355 (WP_096526443.1, 368 aa)
- CysG2, Siroheme synthase (precorrin-2 oxidase/ferrochelatase domain) (COG1648; EC 1.3.1.76): TAO_RS04745 (WP_096526850.1, 466 aa)
  precorrin-2 + NAD(+) = sirohydrochlorin + NADH + 2 H(+)
Not found in this genome: FldA (COG0716), HemY (COG1232)
